Organism: Durio zibethinus
Source: MapMan bin assignment (PLAZA 5.0)

Genes assigned to this bin (1):
- Duzib106G1755

MapMan bin: Protein translocation > nucleus > nucleocytoplasmic transport > nuclear pore complex (NPC) > linker subcomplex > scaffold nucleoporin (NUP88)
Identifier: 23.5.1.1.3.2
Parent bin: Protein translocation > nucleus > nucleocytoplasmic transport > nuclear pore complex (NPC) > linker subcomplex
